Fatty acid degradation - Acinetobacter colistiniresistens
KEGG pathway acoi00071
Organism: Acinetobacter colistiniresistens (Prokaryotes > Bacteria > other Gammaproteobacteria > Acinetobacter)
Derived from the reference map by orthology, which does not show that the pathway is active here.
Class: Metabolism > Lipid metabolism

beta-Oxidation (module M00087, complete in this genome)
(1) Palmitoyl-CoA => trans-Hexadec-2-enoyl-CoA. Palmitoyl-CoA + FAD <=> trans-Hexadec-2-enoyl-CoA + FADH2 (R01279, EC 1.3.8.7, 1.3.8.8, 1.3.99.-). Catalysed by acyl-CoA dehydrogenase: NQU59_03365, NQU59_06150, NQU59_12340; long-chain-acyl-CoA dehydrogenase: NQU59_05720, NQU59_14070; acyl-CoA dehydrogenase: NQU59_16755.
(2) trans-Hexadec-2-enoyl-CoA <=> (S)-3-Hydroxyhexadecanoyl-CoA. (S)-3-Hydroxyhexadecanoyl-CoA <=> trans-Hexadec-2-enoyl-CoA + H2O (R04738, EC 4.2.1.17). Catalysed by enoyl-CoA hydratase: NQU59_02820, NQU59_12385; 3-hydroxyacyl-CoA dehydrogenase / enoyl-CoA hydratase / 3-hydroxybutyryl-CoA epimerase: NQU59_06745; 3-hydroxyacyl-CoA dehydrogenase / enoyl-CoA hydratase / 3-hydroxybutyryl-CoA epimerase / enoyl-CoA isomerase: fadB (NQU59_01790).
(3) (S)-3-Hydroxyhexadecanoyl-CoA <=> 3-Oxopalmitoyl-CoA. (S)-3-Hydroxyhexadecanoyl-CoA + NAD+ <=> 3-Oxopalmitoyl-CoA + NADH + H+ (R04737, EC 1.1.1.35). Catalysed by 3-hydroxyacyl-CoA dehydrogenase / enoyl-CoA hydratase / 3-hydroxybutyryl-CoA epimerase: NQU59_06745; 3-hydroxyacyl-CoA dehydrogenase / enoyl-CoA hydratase / 3-hydroxybutyryl-CoA epimerase / enoyl-CoA isomerase: fadB.
(4) 3-Oxopalmitoyl-CoA <=> Tetradecanoyl-CoA + Acetyl-CoA. Tetradecanoyl-CoA + Acetyl-CoA <=> CoA + 3-Oxopalmitoyl-CoA (R03991, EC 2.3.1.16). Catalysed by acetyl-CoA acyltransferase: fadA (NQU59_01795).
(5) Tetradecanoyl-CoA => trans-Tetradec-2-enoyl-CoA. Tetradecanoyl-CoA + FAD <=> trans-Tetradec-2-enoyl-CoA + FADH2 (R03990, EC 1.3.8.7, 1.3.8.8, 1.3.99.-). Catalysed by acyl-CoA dehydrogenase: NQU59_03365, NQU59_06150, NQU59_12340; long-chain-acyl-CoA dehydrogenase: NQU59_05720, NQU59_14070; acyl-CoA dehydrogenase: NQU59_16755.
(6) trans-Tetradec-2-enoyl-CoA <=> (S)-3-Hydroxytetradecanoyl-CoA. (S)-3-Hydroxytetradecanoyl-CoA <=> trans-Tetradec-2-enoyl-CoA + H2O (R04740, EC 4.2.1.17). Catalysed by enoyl-CoA hydratase: NQU59_02820, NQU59_12385; 3-hydroxyacyl-CoA dehydrogenase / enoyl-CoA hydratase / 3-hydroxybutyryl-CoA epimerase: NQU59_06745; 3-hydroxyacyl-CoA dehydrogenase / enoyl-CoA hydratase / 3-hydroxybutyryl-CoA epimerase / enoyl-CoA isomerase: fadB.
(7) (S)-3-Hydroxytetradecanoyl-CoA <=> 3-Oxotetradecanoyl-CoA. (S)-3-Hydroxytetradecanoyl-CoA + NAD+ <=> 3-Oxotetradecanoyl-CoA + NADH (R04739, EC 1.1.1.35). Catalysed by 3-hydroxyacyl-CoA dehydrogenase / enoyl-CoA hydratase / 3-hydroxybutyryl-CoA epimerase: NQU59_06745; 3-hydroxyacyl-CoA dehydrogenase / enoyl-CoA hydratase / 3-hydroxybutyryl-CoA epimerase / enoyl-CoA isomerase: fadB.
(8) 3-Oxotetradecanoyl-CoA <=> Lauroyl-CoA + Acetyl-CoA. Lauroyl-CoA + Acetyl-CoA <=> CoA + 3-Oxotetradecanoyl-CoA (R03858, EC 2.3.1.16). Catalysed by acetyl-CoA acyltransferase: fadA.
(9) Lauroyl-CoA => 2-trans-Dodecenoyl-CoA. Lauroyl-CoA + FAD <=> 2-trans-Dodecenoyl-CoA + FADH2 (R03857, EC 1.3.8.7, 1.3.8.8, 1.3.99.-). Catalysed by acyl-CoA dehydrogenase: NQU59_03365, NQU59_06150, NQU59_12340; long-chain-acyl-CoA dehydrogenase: NQU59_05720, NQU59_14070; acyl-CoA dehydrogenase: NQU59_16755.
(10) 2-trans-Dodecenoyl-CoA <=> (S)-3-Hydroxydodecanoyl-CoA. (S)-3-Hydroxydodecanoyl-CoA <=> 2-trans-Dodecenoyl-CoA + H2O (R04170, EC 4.2.1.17). Catalysed by enoyl-CoA hydratase: NQU59_02820, NQU59_12385; 3-hydroxyacyl-CoA dehydrogenase / enoyl-CoA hydratase / 3-hydroxybutyryl-CoA epimerase: NQU59_06745; 3-hydroxyacyl-CoA dehydrogenase / enoyl-CoA hydratase / 3-hydroxybutyryl-CoA epimerase / enoyl-CoA isomerase: fadB.
(11) (S)-3-Hydroxydodecanoyl-CoA <=> 3-Oxododecanoyl-CoA. (S)-3-Hydroxydodecanoyl-CoA + NAD+ <=> 3-Oxododecanoyl-CoA + NADH + H+ (R04741, EC 1.1.1.35). Catalysed by 3-hydroxyacyl-CoA dehydrogenase / enoyl-CoA hydratase / 3-hydroxybutyryl-CoA epimerase: NQU59_06745; 3-hydroxyacyl-CoA dehydrogenase / enoyl-CoA hydratase / 3-hydroxybutyryl-CoA epimerase / enoyl-CoA isomerase: fadB.
(12) 3-Oxododecanoyl-CoA <=> Decanoyl-CoA + Acetyl-CoA. Decanoyl-CoA + Acetyl-CoA <=> CoA + 3-Oxododecanoyl-CoA (R04742, EC 2.3.1.16). Catalysed by acetyl-CoA acyltransferase: fadA.
(13) Decanoyl-CoA => trans-Dec-2-enoyl-CoA. Decanoyl-CoA + FAD <=> trans-Dec-2-enoyl-CoA + FADH2 (R04754, EC 1.3.8.7, 1.3.8.8, 1.3.99.-). Catalysed by acyl-CoA dehydrogenase: NQU59_03365, NQU59_06150, NQU59_12340; long-chain-acyl-CoA dehydrogenase: NQU59_05720, NQU59_14070; acyl-CoA dehydrogenase: NQU59_16755.
(14) trans-Dec-2-enoyl-CoA <=> (S)-Hydroxydecanoyl-CoA. (S)-Hydroxydecanoyl-CoA <=> trans-Dec-2-enoyl-CoA + H2O (R04744, EC 4.2.1.17). Catalysed by enoyl-CoA hydratase: NQU59_02820, NQU59_12385; 3-hydroxyacyl-CoA dehydrogenase / enoyl-CoA hydratase / 3-hydroxybutyryl-CoA epimerase: NQU59_06745; 3-hydroxyacyl-CoA dehydrogenase / enoyl-CoA hydratase / 3-hydroxybutyryl-CoA epimerase / enoyl-CoA isomerase: fadB.
(15) (S)-Hydroxydecanoyl-CoA <=> 3-Oxodecanoyl-CoA. Reaction R04743. No gene is listed for this step.
(16) 3-Oxodecanoyl-CoA <=> Octanoyl-CoA + Acetyl-CoA. Octanoyl-CoA + Acetyl-CoA <=> CoA + 3-Oxodecanoyl-CoA (R03778, EC 2.3.1.16). Catalysed by acetyl-CoA acyltransferase: fadA.
(17) Octanoyl-CoA => trans-Oct-2-enoyl-CoA. Octanoyl-CoA + FAD <=> trans-Oct-2-enoyl-CoA + FADH2 (R03777, EC 1.3.8.7, 1.3.8.8, 1.3.99.-). Catalysed by acyl-CoA dehydrogenase: NQU59_03365, NQU59_06150, NQU59_12340; long-chain-acyl-CoA dehydrogenase: NQU59_05720, NQU59_14070; acyl-CoA dehydrogenase: NQU59_16755.
(18) trans-Oct-2-enoyl-CoA <=> (S)-3-Hydroxyoctanoyl-CoA. (S)-3-Hydroxyoctanoyl-CoA <=> trans-Oct-2-enoyl-CoA + H2O (R04746, EC 4.2.1.17). Catalysed by enoyl-CoA hydratase: NQU59_02820, NQU59_12385; 3-hydroxyacyl-CoA dehydrogenase / enoyl-CoA hydratase / 3-hydroxybutyryl-CoA epimerase: NQU59_06745; 3-hydroxyacyl-CoA dehydrogenase / enoyl-CoA hydratase / 3-hydroxybutyryl-CoA epimerase / enoyl-CoA isomerase: fadB.
(19) (S)-3-Hydroxyoctanoyl-CoA <=> 3-Oxooctanoyl-CoA. (S)-3-Hydroxyoctanoyl-CoA + NAD+ <=> 3-Oxooctanoyl-CoA + NADH + H+ (R04745, EC 1.1.1.35). Catalysed by 3-hydroxyacyl-CoA dehydrogenase / enoyl-CoA hydratase / 3-hydroxybutyryl-CoA epimerase: NQU59_06745; 3-hydroxyacyl-CoA dehydrogenase / enoyl-CoA hydratase / 3-hydroxybutyryl-CoA epimerase / enoyl-CoA isomerase: fadB.
(20) 3-Oxooctanoyl-CoA <=> Hexanoyl-CoA + Acetyl-CoA. Hexanoyl-CoA + Acetyl-CoA <=> CoA + 3-Oxooctanoyl-CoA (R04747, EC 2.3.1.16). Catalysed by acetyl-CoA acyltransferase: fadA.
(21) Hexanoyl-CoA => trans-Hex-2-enoyl-CoA. Hexanoyl-CoA + FAD <=> trans-Hex-2-enoyl-CoA + FADH2 (R04751, EC 1.3.8.1, 1.3.8.7, 1.3.8.8, 1.3.99.-). Catalysed by butyryl-CoA dehydrogenase: NQU59_02825; acyl-CoA dehydrogenase: NQU59_03365, NQU59_06150, NQU59_12340; long-chain-acyl-CoA dehydrogenase: NQU59_05720, NQU59_14070; acyl-CoA dehydrogenase: NQU59_16755.
(22) trans-Hex-2-enoyl-CoA <=> (S)-Hydroxyhexanoyl-CoA. (S)-Hydroxyhexanoyl-CoA <=> trans-Hex-2-enoyl-CoA + H2O (R04749, EC 4.2.1.17). Catalysed by enoyl-CoA hydratase: NQU59_02820, NQU59_12385; 3-hydroxyacyl-CoA dehydrogenase / enoyl-CoA hydratase / 3-hydroxybutyryl-CoA epimerase: NQU59_06745; 3-hydroxyacyl-CoA dehydrogenase / enoyl-CoA hydratase / 3-hydroxybutyryl-CoA epimerase / enoyl-CoA isomerase: fadB.
(23) (S)-Hydroxyhexanoyl-CoA <=> 3-Oxohexanoyl-CoA. (S)-Hydroxyhexanoyl-CoA + NAD+ <=> 3-Oxohexanoyl-CoA + NADH + H+ (R04748, EC 1.1.1.35). Catalysed by 3-hydroxyacyl-CoA dehydrogenase / enoyl-CoA hydratase / 3-hydroxybutyryl-CoA epimerase: NQU59_06745; 3-hydroxyacyl-CoA dehydrogenase / enoyl-CoA hydratase / 3-hydroxybutyryl-CoA epimerase / enoyl-CoA isomerase: fadB.
(24) 3-Oxohexanoyl-CoA <=> Butanoyl-CoA + Acetyl-CoA. Acetyl-CoA + Butanoyl-CoA <=> CoA + 3-Oxohexanoyl-CoA (R01177, EC 2.3.1.16, 2.3.1.9). Catalysed by acetyl-CoA C-acetyltransferase: NQU59_06750, NQU59_06805, NQU59_10785; acetyl-CoA acyltransferase: fadA.
(25) Butanoyl-CoA => Crotonoyl-CoA. Butanoyl-CoA + FAD <=> FADH2 + Crotonoyl-CoA (R01175, EC 1.3.8.1, 1.3.8.7, 1.3.99.-). Catalysed by butyryl-CoA dehydrogenase: NQU59_02825; acyl-CoA dehydrogenase: NQU59_03365, NQU59_06150, NQU59_12340; acyl-CoA dehydrogenase: NQU59_16755.
(26) Crotonoyl-CoA <=> (S)-3-Hydroxybutanoyl-CoA. (S)-3-Hydroxybutanoyl-CoA <=> Crotonoyl-CoA + H2O (R03026, EC 4.2.1.17). Catalysed by enoyl-CoA hydratase: NQU59_02820, NQU59_12385; 3-hydroxyacyl-CoA dehydrogenase / enoyl-CoA hydratase / 3-hydroxybutyryl-CoA epimerase: NQU59_06745; 3-hydroxyacyl-CoA dehydrogenase / enoyl-CoA hydratase / 3-hydroxybutyryl-CoA epimerase / enoyl-CoA isomerase: fadB.
(27) (S)-3-Hydroxybutanoyl-CoA <=> Acetoacetyl-CoA. (S)-3-Hydroxybutanoyl-CoA + NAD+ <=> Acetoacetyl-CoA + NADH + H+ (R01975, EC 1.1.1.35). Catalysed by 3-hydroxyacyl-CoA dehydrogenase / enoyl-CoA hydratase / 3-hydroxybutyryl-CoA epimerase: NQU59_06745; 3-hydroxyacyl-CoA dehydrogenase / enoyl-CoA hydratase / 3-hydroxybutyryl-CoA epimerase / enoyl-CoA isomerase: fadB.
(28) Acetoacetyl-CoA <=> Acetyl-CoA. 2 Acetyl-CoA <=> CoA + Acetoacetyl-CoA (R00238, EC 2.3.1.16, 2.3.1.9). Catalysed by acetyl-CoA C-acetyltransferase: NQU59_06750, NQU59_06805, NQU59_10785; acetyl-CoA acyltransferase: fadA.

Further reactions
* Hexadecanoic acid <=> Palmitoyl-CoA. ATP + Hexadecanoic acid + CoA <=> AMP + Palmitoyl-CoA + Diphosphate (R01280, EC 6.2.1.3). Catalysed by long-chain-fatty-acid---CoA ligase: NQU59_02230, NQU59_06925.
* (S)-3-Hydroxybutanoyl-CoA <=> (R)-3-Hydroxybutanoyl-CoA (R03276, EC 5.1.2.3). Catalysed by 3-hydroxyacyl-CoA dehydrogenase / enoyl-CoA hydratase / 3-hydroxybutyryl-CoA epimerase: NQU59_06745; 3-hydroxyacyl-CoA dehydrogenase / enoyl-CoA hydratase / 3-hydroxybutyryl-CoA epimerase / enoyl-CoA isomerase: fadB.
* cis,cis-3,6-Dodecadienoyl-CoA <=> trans,cis-Lauro-2,6-dienoyl-CoA (R04756, EC 5.3.3.8). Catalysed by 3-hydroxyacyl-CoA dehydrogenase / enoyl-CoA hydratase / 3-hydroxybutyryl-CoA epimerase / enoyl-CoA isomerase: fadB.
* Primary alcohol <=> Aldehyde. Primary alcohol + NAD+ <=> Aldehyde + NADH + H+ (R00623, EC 1.1.1.1). Catalysed by S-(hydroxymethyl)glutathione dehydrogenase / alcohol dehydrogenase: NQU59_13250.
* Fatty acid => omega-Hydroxy fatty acid. Fatty acid + Oxygen + 2 Reduced rubredoxin + 2 H+ <=> omega-Hydroxy fatty acid + 2 Oxidized rubredoxin + H2O (R01347, EC 1.14.15.3). Catalysed by alkane 1-monooxygenase: NQU59_12330, NQU59_14545.
* Oxidized rubredoxin => Reduced rubredoxin. 2 Reduced rubredoxin + NAD+ + H+ <=> 2 Oxidized rubredoxin + NADH (R02000, EC 1.18.1.1). Catalysed by rubredoxin---NAD+ reductase: rubB (NQU59_09440).
* Reduced rubredoxin + Alkane => Primary alcohol + Oxidized rubredoxin. Alkane + 2 Reduced rubredoxin + Oxygen + 2 H+ <=> 2 Oxidized rubredoxin + Primary alcohol + H2O (R02281, EC 1.14.15.3). Catalysed by alkane 1-monooxygenase: NQU59_12330, NQU59_14545.

Modules complete in this genome
* beta-Oxidation, acyl-CoA synthesis (M00086)
* beta-Oxidation (M00087)
